Glycolate biosynthesis in Pandoraea sputorum

Class: Organic acid metabolism. Proteins placed by automatic annotation (unreviewed entries).

Sub-pathway: glycolate from 2-phosphoglycolate
Step 1 of 1: phosphoglycolate phosphatase (EC 3.1.3.18). Genes: gph_2 (SAMEA4530655_04542, A0A239SWI1)
  2-phosphoglycolate + H2O = glycolate + phosphate [RHEA:14369]
